# Mycoplasma gallisepticum str. R(high)

Carbohydrate-active enzymes of this genome, by CAZy family (locus or protein name [GenBank protein]).
Taxonomy ID: 710128
Lineage: cellular organisms; Bacteria; Tenericutes; Mollicutes; Mycoplasmatales; Mycoplasmataceae; Mycoplasma; Mycoplasma gallisepticum; Mycoplasma gallisepticum str. R
Glycoside Hydrolases (GH) in 2 proteins; GlycosylTransferases (GT) in 1 proteins

GH33
  MGAH_0329 [ADC30775.1]
GH65
  MGAH_1265 (fragment) [ADC30552.1]
GT2
  MGAH_0343 [ADC30786.1]